Photosynthesis > photophosphorylation > photosystem II > PS-II complex > reaction center complex > cytochrome b559 heterodimer > component beta/PsbF
Zea mays, MapMan bin assignment (MapMan store resource 537)

Identifier: 1.1.1.2.1.5.2
Parent bin: Photosynthesis > photophosphorylation > photosystem II > PS-II complex > reaction center complex > cytochrome b559 heterodimer

Genes assigned to this bin (1):
- psbF (photosystem II protein VI)
